Dimethylallyl diphosphate biosynthesis in Cutibacterium avidum ATCC 25577

Class: Isoprenoid biosynthesis. Proteins placed by automatic annotation (unreviewed entries).

Sub-pathway: dimethylallyl diphosphate from (2E)-4-hydroxy-3-methylbutenyl diphosphate
Step 1 of 1: 4-hydroxy-3-methylbut-2-enyl diphosphate reductase (EC 1.17.7.4). Genes: ispH (HMPREF9153_2351, G4D0P3)
  dimethylallyl diphosphate + 2 oxidized [2Fe-2S]-[ferredoxin] + H2O = (2E)-4-hydroxy-3-methylbut-2-enyl diphosphate + 2 reduced [2Fe-2S]-[ferredoxin] + 2 H(+) [RHEA:24825]
  isopentenyl diphosphate + 2 oxidized [2Fe-2S]-[ferredoxin] + H2O = (2E)-4-hydroxy-3-methylbut-2-enyl diphosphate + 2 reduced [2Fe-2S]-[ferredoxin] + 2 H(+) [RHEA:24488]

Sub-pathway: dimethylallyl diphosphate from isopentenyl diphosphate
Step 1 of 1: isopentenyl-diphosphate Delta-isomerase (EC 5.3.3.2). Genes: idi (HMPREF9153_0716, G4CW09)
  isopentenyl diphosphate = dimethylallyl diphosphate [RHEA:23284]
